Organism: Dechloromonas denitrificans G6, genome GCF_020510645.1 (Betaproteobacteria); 5 of 11 orthologous groups of one pathway present.

- SsnA, Cytosine deaminase (COG0402; EC 3.5.4.1): KI615_RS15015 (WP_226471201.1, 444 aa), KI615_RS15190 (WP_226416514.1, 469 aa), KI615_RS15195 (WP_226471230.1, 453 aa)
- Upp, Uracil phosphoribosyltransferase (COG0035; EC 2.4.2.9): KI615_RS12125 (WP_226415290.1, 210 aa)
- PyrR, Uracil phosphoribosyltransferase (COG2065; EC 2.4.2.9): KI615_RS20370 (WP_226471835.1, 169 aa)
- NrdB, Ribonucleotide reductase beta subunit (COG0208; EC 1.17.4.1): KI615_RS10495 (WP_226473183.1, 340 aa)
- NrdA, Ribonucleotide reductase alpha subunit (COG0209; EC 1.17.4.1): KI615_RS10490 (WP_226473182.1, 922 aa), KI615_RS16610 (WP_226416782.1, 968 aa)
Not found in this genome: Cdd (COG0295), Udk (COG0572), DeoA (COG0213), Tdk (COG1435), Udp (COG2820), URH1 (COG1957)

Pathway or system: Pyrimidine salvage.
